A KEGG organism pathway
Organism: Dactylosporangium aurantiacum (Prokaryotes > Bacteria > Actinomycetota > Dactylosporangium)
The steps and any description are KEGG's general ones. This genome's genes are matched to them by orthology.

## Interactions and regulation (reference wiring, genes placed by orthology)
Key: -> activation, -| inhibition, => induced expression, =| repressed expression, --- binding, -+- dissociation, ..> indirect effect, -/- lost interaction, ... state change.
Daura_07165 [iscS]/Daura_43220 [iscS] -> Daura_00125 [TST]/Daura_03065 [TST]/Daura_32655 [TST]
Daura_46225 [moaD]/Daura_51155 [moaD] --- moeZ
Daura_46225 [moaD]/Daura_51155 [moaD] -> Daura_51210 [MOCS2B]
Daura_07165 [iscS]/Daura_43220 [iscS] -> moeZ

## Genes
Daura_07165: cysteine desulfurase [K04487; EC 2.8.1.7]
Daura_43220: aminotransferase class V-fold PLP-dependent enzyme [K04487; EC 2.8.1.7]
Daura_00125: sulfurtransferase [K01011; EC 2.8.1.1, 2.8.1.2]
Daura_03065: sulfurtransferase [K01011; EC 2.8.1.1, 2.8.1.2]
Daura_32655: sulfurtransferase [K01011; EC 2.8.1.1, 2.8.1.2]
mnmA (Daura_07170): tRNA 2-thiouridine(34) synthase MnmA [K00566; EC 2.8.1.13]
Daura_51210: molybdenum cofactor biosynthesis protein MoaE [K03635; EC 2.8.1.12]
moaA (Daura_51150): GTP 3',8-cyclase MoaA [K03639; EC 4.1.99.22]
Daura_46225: MoaD family protein [K03636]
Daura_51155: MoaD/ThiS family protein [K03636]
moeZ (Daura_48380): adenylyltransferase/sulfurtransferase MoeZ [K21147; EC 2.7.7.80, 2.7.7.-, 2.8.1.11, 2.8.1.-]
moaC (Daura_51225): cyclic pyranopterin monophosphate synthase MoaC [K03637; EC 4.6.1.17]
thiS (Daura_42735): sulfur carrier protein ThiS [K03154]
Daura_46220: cysteine synthase [K21148; EC 2.5.1.113]
Daura_46230: M67 family metallopeptidase [K21140; EC 3.13.1.6]

The pathway described above: Sulfur relay system - Dactylosporangium aurantiacum
KEGG pathway daur04122
Class: Genetic Information Processing > Folding, sorting and degradation

Ubiquitin and ubiquitin-like proteins (Ubls) are signalling messengers that control many cellular functions, such as cell proliferation, apoptosis, and DNA repair. It is suggested that Ub-protein modification evolved from prokaryotic sulfurtransfer systems. Molybdenum cofactor (Moco) and thiamin are sulfur-containing cofactors whose biosynthesis includes a key sulfur transfer step that uses unique sulfur carrier proteins, MoaD and ThiS. Ubiquitin, MoaD, and ThiS are all structurally related proteins whose C-termini are activated through adenylation by homologous E1-like enzymes. s2T biosynthesis may share similar chemistry with Moco and thiamin synthesis. In Saccharomyces cerevisiae, Urm1 and Uba4 function as part of a ubl protein conjugation system, though they have sequence homology to bacterial sulfur-transfer enzymes and the ability to function in sulfur transfer.
